Organism: Hordeum vulgare
Source: MapMan bin assignment (PLAZA 5.0)

Genes assigned to this bin (1):
- Horvu_MOREX_5H01G267700

MapMan bin: Amino acid metabolism > biosynthesis > glutamate family > glutamate-derived amino acids > arginine > carbamoyl phosphate synthetase heterodimer > small subunit
Identifier: 4.1.1.1.2.1.2
Parent bin: Amino acid metabolism > biosynthesis > glutamate family > glutamate-derived amino acids > arginine > carbamoyl phosphate synthetase heterodimer
